L-phenylalanine biosynthesis in Mucilaginibacter gossypii

Class: Amino-acid biosynthesis. Proteins placed by automatic annotation (unreviewed entries).

Sub-pathway: phenylpyruvate from prephenate
Step 1 of 1: prephenate dehydratase (EC 4.2.1.51). Genes: SAMN05192573_1073 (A0A1G7ZUU3)
  prephenate + H(+) = 3-phenylpyruvate + CO2 + H2O [RHEA:21648]
